# Multi-process regulation > phosphatidylinositol and inositol phosphate system > biosynthesis > phosphatidylinositol kinase activities

Organism: Glycine max
Source: MapMan bin assignment (MapMan store resource 533)

Multi-process regulation > phosphatidylinositol and inositol phosphate system > biosynthesis > phosphatidylinositol kinase activities > phosphatidylinositol 3-kinase (VPS34) (2):
- LOC547983 (phosphatidylinositol 3-kinase)
- LOC100778348 (phosphatidylinositol 3-kinase, nodule isoform-like)

Multi-process regulation > phosphatidylinositol and inositol phosphate system > biosynthesis > phosphatidylinositol kinase activities > phosphatidylinositol 4-phosphate 5-kinase (PIP5K) (24):
- glyma.14g117000
- glyma.18g154500
- glyma.19g092000
- LOC100775866 (phosphatidylinositol 4-phosphate 5-kinase 6)
- LOC100780680 (phosphatidylinositol 4-phosphate 5-kinase 1)
- LOC100781141 (phosphatidylinositol 4-phosphate 5-kinase 5)
- LOC100782430 (phosphatidylinositol 4-phosphate 5-kinase 7)
- LOC100782728 (phosphatidylinositol 4-phosphate 5-kinase 5)
- LOC100789188 (phosphatidylinositol 4-phosphate 5-kinase 1)
- LOC100789427 (phosphatidylinositol 4-phosphate 5-kinase 1)
- LOC100789775 (phosphatidylinositol 4-phosphate 5-kinase 6)
- LOC100789949 (phosphatidylinositol 4-phosphate 5-kinase 7)
- LOC100790049 (phosphatidylinositol 4-phosphate 5-kinase 1)
- LOC100790632 (phosphatidylinositol 4-phosphate 5-kinase 1)
- LOC100794706 (phosphatidylinositol 4-phosphate 5-kinase 7)
- LOC100800418 (phosphatidylinositol 4-phosphate 5-kinase 9)
- LOC100801603 (phosphatidylinositol 4-phosphate 5-kinase 7)
- LOC100804387 (phosphatidylinositol 4-phosphate 5-kinase 9)
- LOC100805371 (phosphatidylinositol 4-phosphate 5-kinase 9)
- LOC100808235 (phosphatidylinositol 4-phosphate 5-kinase 1)
- LOC100808754 (phosphatidylinositol 4-phosphate 5-kinase 5)
- LOC100810432 (phosphatidylinositol 4-phosphate 5-kinase 1)
- LOC100811434 (phosphatidylinositol 4-phosphate 5-kinase 6)
- LOC100813118 (phosphatidylinositol 4-phosphate 5-kinase 1)

Multi-process regulation > phosphatidylinositol and inositol phosphate system > biosynthesis > phosphatidylinositol kinase activities > phosphatidylinositol 4-kinase complex (29):
LOC100778507, LOC100795958, LOC100799047, LOC100809498, LOC100816475, LOC100777069, glyma.u007600, LOC100798872, LOC100789469, LOC100814609, LOC100780807, LOC100782682, LOC100817296, LOC100811354, LOC100797059, LOC100800762, LOC100808352, LOC100799251, LOC100784353, LOC100811018, LOC100807831, LOC100792009, LOC100785587, LOC100806860, LOC100799086,
glyma.06g013800, LOC100817330, glyma.20g097000, LOC100811897

Multi-process regulation > phosphatidylinositol and inositol phosphate system > biosynthesis > phosphatidylinositol kinase activities > phosphatidylinositol 4-kinase (PI4K-beta) (4):
LOC100778394, LOC100781715, LOC100784942, LOC100811499

Multi-process regulation > phosphatidylinositol and inositol phosphate system > biosynthesis > phosphatidylinositol kinase activities > phosphatidylinositol 4-kinase (PI4K-gamma) (14):
- LOC100791631 (phosphatidylinositol 4-kinase gamma 4)
- LOC100776828 (phosphatidylinositol 4-kinase gamma 5)
- LOC100782931 (phosphatidylinositol 4-kinase gamma 1)
- LOC100792780 (phosphatidylinositol 4-kinase gamma 7)
- LOC100815111 (phosphatidylinositol 4-kinase gamma 4)
- LOC100816579 (phosphatidylinositol 4-kinase gamma 5)
- LOC100809677 (phosphatidylinositol 4-kinase gamma 8)
- LOC100782882 (phosphatidylinositol 4-kinase gamma 4)
- LOC100817301 (phosphatidylinositol 4-kinase gamma 4)
- LOC100787492 (phosphatidylinositol 4-kinase gamma 2)
- LOC100792568 (phosphatidylinositol 4-kinase gamma 4)
- LOC100812724 (phosphatidylinositol 4-kinase gamma 3)
- LOC100809172 (phosphatidylinositol 4-kinase gamma 4)
- LOC100793714 (phosphatidylinositol 4-kinase gamma 7)

Identifier: 27.6.1.4
Parent bin: Multi-process regulation > phosphatidylinositol and inositol phosphate system > biosynthesis
Child terms with annotated genes: Multi-process regulation > phosphatidylinositol and inositol phosphate system > biosynthesis > phosphatidylinositol kinase activities > phosphatidylinositol 3-kinase (VPS34) (2); Multi-process regulation > phosphatidylinositol and inositol phosphate system > biosynthesis > phosphatidylinositol kinase activities > phosphatidylinositol 4-phosphate 5-kinase (PIP5K) (24); Multi-process regulation > phosphatidylinositol and inositol phosphate system > biosynthesis > phosphatidylinositol kinase activities > phosphatidylinositol 4-kinase complex (29); Multi-process regulation > phosphatidylinositol and inositol phosphate system > biosynthesis > phosphatidylinositol kinase activities > phosphatidylinositol 4-kinase (PI4K-beta) (4); Multi-process regulation > phosphatidylinositol and inositol phosphate system > biosynthesis > phosphatidylinositol kinase activities > phosphatidylinositol 4-kinase (PI4K-gamma) (14)
